Insect hormone biosynthesis in Canis familiaris
Subsystem of Path2Models BMID000000141291, a genome-scale metabolic model of Canis familiaris. It holds 1 reaction and 1 gene.
The model assigns no subsystems; reactions are grouped by the KEGG pathway of their KEGG reaction, so a group may be only a fragment of its pathway. Arrows are two-way because the pipeline did not curate directions.

reaction | equation | compartment | EC | gene rule | PMID
Cholesterol:NADP+ delta7-oxidoreductase | H(+) + NADPH + cholesta-5,7-dien-3beta-ol <-> cholesterol + NADP(+) | intracellular | 1.3.1.21 | DHCR7 | -